A KEGG organism pathway
Organism: Alteromonas pelagimontana (Prokaryotes > Bacteria > other Gammaproteobacteria > Alteromonas)
The steps and any description are KEGG's general ones. This genome's genes are matched to them by orthology.

Genes
* tolC (CA267_006125): outer membrane channel protein TolC [K12340]
* gspD (CA267_008475): type II secretion system secretin GspD [K02453]
* gspC (CA267_008470): type II secretion system protein GspC [K02452]
* gspF (CA267_008485): type II secretion system inner membrane protein GspF [K02455]
* gspG (CA267_008490): type II secretion system major pseudopilin GspG [K02456]
* gspH (CA267_008495): type II secretion system minor pseudopilin GspH [K02457]
* gspI (CA267_008500): type II secretion system minor pseudopilin GspI [K02458]
* gspJ (CA267_008505): type II secretion system minor pseudopilin GspJ [K02459]
* gspK (CA267_008510): type II secretion system minor pseudopilin GspK [K02460]
* gspL (CA267_008515): type II secretion system protein GspL [K02461]
* CA267_008520: type II secretion system protein M [K02462]
* gspE (CA267_008480): type II secretion system ATPase GspE [K02454; EC 7.4.2.8]
* secD (CA267_015280): protein translocase subunit SecD [K03072]
* secD (CA267_010045): protein translocase subunit SecD [K12257]
* secF (CA267_015285): protein translocase subunit SecF [K03074]
* secE (CA267_011800): preprotein translocase subunit SecE [K03073]
* secG (CA267_017800): preprotein translocase subunit SecG [K03075]
* secY (CA267_012375): preprotein translocase subunit SecY [K03076]
* yajC (CA267_015275): preprotein translocase subunit YajC [K03210]
* yidC (CA267_009380): membrane protein insertase YidC [K03217]
* secA (CA267_004080): preprotein translocase subunit SecA [K03070; EC 7.4.2.8]
* ftsY (CA267_011980): signal recognition particle-docking protein FtsY [K03110]
* secB (CA267_006930): protein-export chaperone SecB [K03071]
* ffh (CA267_003185): signal recognition particle protein [K03106; EC 3.6.5.4]
* tatA (CA267_006845): Sec-independent protein translocase subunit TatA [K03116]
* tatA (CA267_017435): twin-arginine translocase TatA/TatE family subunit [K03116]
* tatB (CA267_006840): Sec-independent protein translocase subunit TatB [K03117]
* CA267_017440: preprotein translocase subunit TatB [K03117]
* tatC (CA267_006835): twin-arginine translocase subunit TatC [K03118]
* tatC (CA267_017445): twin-arginine translocase subunit TatC [K03118]

The pathway described above: Bacterial secretion system - Alteromonas pelagimontana
KEGG pathway apel03070
Class: Environmental Information Processing > Membrane transport
